D-ribose degradation in Streptomyces fodineus

Class: Carbohydrate metabolism. Proteins placed by automatic annotation (unreviewed entries).

Sub-pathway: D-ribose 5-phosphate from beta-D-ribopyranose
Step 2 of 2: ribokinase (EC 2.7.1.15). Genes: rbsK (BFF78_26790, A0A1D7YEY6), rbsK (BFF78_31020, A0A1D7YH10)
  D-ribose + ATP = D-ribose 5-phosphate + ADP + H(+) [RHEA:13697]
